Myo-inositol biosynthesis in Aramus guarauna

Class: Polyol metabolism. Proteins placed by automatic annotation (unreviewed entries).

Sub-pathway: myo-inositol from D-glucose 6-phosphate
Step 1 of 2: inositol-3-phosphate synthase (EC 5.5.1.4). Genes: Isyna1a (ARAGUA_R15292, A0A7L1T818)
  D-glucose 6-phosphate = 1D-myo-inositol 3-phosphate [RHEA:10716]
Step 2 of 2: inositol-phosphate phosphatase (EC 3.1.3.25). Genes: Impa2 (ARAGUA_R08625, A0A7L1SN26)
  a myo-inositol phosphate + H2O = myo-inositol + phosphate [RHEA:24056]

Not placed at a step:
Other members. Genes: Impa1 (ARAGUA_R03757, A0A7L1SFG6)
